Organism: Setaria viridis

Inferred computationally, by protein orthology, from the curated rice pathway; names of forms and residue numbers follow that pathway's proteins.

Steps:

Step 1: Conversion of Glu-6P into Inositol-3P
Equation: Glc6P => I3P
Takes place in: cytosol
Enzyme or catalyst: LOC117839117, inositol-3-phosphate synthase activity (EC 5.5.1.4)
Where:
  Glc6P = D-glucopyranose 6-phosphate
  I3P = 1D-myo-inositol 3-phosphate
Leads on, in another pathway, to: Conversion of Inositol-3P into InsP2

Members (1): LOC117839117

These steps make up the pathway: Myo-inositol biosynthesis
Plant Reactome R-SVI-1119378; GO: inositol biosynthetic process (GO:0006021)

Parent pathway: Secondary metabolism